Regulon: Vradi07g27760 targets
Species: Vigna radiata
Database: PlantRegMap
Method: promoter scan with the factor's binding motif, no further support

Genes with the motif in their promoter (154):
Vradi0007s01630, Vradi0023s00280, Vradi0023s00790, Vradi0043s00670, Vradi0048s00310, Vradi0048s00660, Vradi0051s00620, Vradi0091s00220, Vradi0111s00230, Vradi0158s00210, Vradi0167s00140, Vradi0169s00200, Vradi0187s00050, Vradi01g00030, Vradi01g00900, Vradi01g02130, Vradi01g05380, Vradi01g06070, Vradi01g06220, Vradi01g07730, Vradi01g08410, Vradi01g08930, Vradi01g09550, Vradi01g13310, Vradi01g13860,
Vradi01g14610, Vradi0213s00020, Vradi0214s00050, Vradi0268s00120, Vradi0270s00080, Vradi02g03640, Vradi02g04300, Vradi02g04430, Vradi02g04930, Vradi02g05290, Vradi02g06030, Vradi02g09790, Vradi02g10260, Vradi02g10860, Vradi02g11240, Vradi02g13160, Vradi02g13550, Vradi0322s00050, Vradi0367s00010, Vradi0368s00010, Vradi0368s00060, Vradi0373s00060, Vradi0373s00090, Vradi0380s00100, Vradi03g01580,
Vradi03g01950, Vradi03g02340, Vradi03g03840, Vradi03g06000, Vradi03g08300, Vradi03g09670, Vradi0421s00130, Vradi0445s00020, Vradi04g01380, Vradi04g01410, Vradi04g02840, Vradi04g05320, Vradi04g10320, Vradi0510s00020, Vradi0517s00020, Vradi05g05030, Vradi05g06960, Vradi05g10230, Vradi05g11030, Vradi05g14600, Vradi05g16260, Vradi05g17130, Vradi05g22770, Vradi06g00270, Vradi06g01980,
Vradi06g04350, Vradi06g04640, Vradi06g04720, Vradi06g04920, Vradi06g07190, Vradi06g08280, Vradi06g09800, Vradi06g10710, Vradi06g11410, Vradi06g11590, Vradi06g14250, Vradi07g00560, Vradi07g01230, Vradi07g01400, Vradi07g02370, Vradi07g02470, Vradi07g04100, Vradi07g04580, Vradi07g05850, Vradi07g06580, Vradi07g06790, Vradi07g07040, Vradi07g08250, Vradi07g08980, Vradi07g09460,
Vradi07g10200, Vradi07g10970, Vradi07g13470, Vradi07g14600, Vradi07g14930, Vradi07g16370, Vradi07g21520, Vradi07g22090, Vradi07g24190, Vradi07g25380, Vradi07g27930, Vradi07g28770, Vradi07g30040, Vradi07g30530, Vradi08g00050, Vradi08g01970, Vradi08g02900, Vradi08g07470, Vradi08g09570, Vradi08g11160, Vradi08g13590, Vradi08g14490, Vradi08g18610, Vradi08g19140, Vradi08g19990,
Vradi08g20450, Vradi08g20740, Vradi0913s00010, Vradi09g04210, Vradi09g06070, Vradi10g00540, Vradi10g01530, Vradi10g02790, Vradi10g03500, Vradi10g03570, Vradi10g05290, Vradi10g05610, Vradi10g05640, Vradi10g06990, Vradi10g07790, Vradi10g09670, Vradi10g11170, Vradi10g11920, Vradi10g12010, Vradi10g12430, Vradi11g00680, Vradi11g01960, Vradi11g02040, Vradi11g02730, Vradi11g04890,
Vradi11g05670, Vradi11g06190, Vradi11g11690, Vradi11g12240
